# RNA processing > mRNA silencing > miRNA pathway > DCL1-HYL1 miRNA biogenesis complex

Organism: Marchantia polymorpha
Source: MapMan bin assignment (PLAZA 5.0)

RNA processing > mRNA silencing > miRNA pathway > DCL1-HYL1 miRNA biogenesis complex > endoribonuclease component DCL1 (1):
- Mapoly0003s0222

RNA processing > mRNA silencing > miRNA pathway > DCL1-HYL1 miRNA biogenesis complex > component SERRATE (1):
Mapoly0065s0067

RNA processing > mRNA silencing > miRNA pathway > DCL1-HYL1 miRNA biogenesis complex > component TOUGH (1):
Mapoly0043s0012

Identifier: 16.9.2.1
Parent bin: RNA processing > mRNA silencing > miRNA pathway
Child terms with annotated genes: RNA processing > mRNA silencing > miRNA pathway > DCL1-HYL1 miRNA biogenesis complex > endoribonuclease component DCL1 (1); RNA processing > mRNA silencing > miRNA pathway > DCL1-HYL1 miRNA biogenesis complex > component SERRATE (1); RNA processing > mRNA silencing > miRNA pathway > DCL1-HYL1 miRNA biogenesis complex > component TOUGH (1)
